Organism: Effusibacillus dendaii skT53, genome GCF_015097055.1 (Bacilli); 1 of 2 orthologous groups of one pathway present.

- AsnB, Asparagine synthetase B (glutamine-hydrolyzing) (COG0367; EC 6.3.5.4): skT53_RS04775 (WP_200760023.1, 642 aa), skT53_RS07185 (WP_200760424.1, 614 aa)
Not found in this genome: AsnA (COG2502)

Pathway or system: Asparagine biosynthesis.
